Aminoacyl-tRNA biosynthesis - Amphibacillus xylanus
KEGG pathway axl00970
Organism: Amphibacillus xylanus (Prokaryotes > Bacteria > Bacilli > Amphibacillus)
Derived from the reference map by orthology, which does not show that the pathway is active here.
Class: Genetic Information Processing > Translation

## Reactions
* L-Tyrosine => L-Tyrosyl-tRNA(Tyr). ATP + L-Tyrosine + tRNA(Tyr) <=> AMP + Diphosphate + L-Tyrosyl-tRNA(Tyr) (R02918, EC 6.1.1.1). Catalysed by tyrosyl-tRNA synthetase: tyrS (AXY_09080).
* L-Alanine => L-Alanyl-tRNA. ATP + L-Alanine + tRNA(Ala) <=> AMP + Diphosphate + L-Alanyl-tRNA (R03038, EC 6.1.1.7). Catalysed by alanyl-tRNA synthetase: alaS (AXY_10680).
* L-Arginine => L-Arginyl-tRNA(Arg). ATP + L-Arginine + tRNA(Arg) <=> AMP + Diphosphate + L-Arginyl-tRNA(Arg) (R03646, EC 6.1.1.19). Catalysed by arginyl-tRNA synthetase: argS (AXY_20710).
* L-Asparagine => L-Asparaginyl-tRNA(Asn). ATP + L-Asparagine + tRNA(Asn) <=> AMP + Diphosphate + L-Asparaginyl-tRNA(Asn) (R03648, EC 6.1.1.22). Catalysed by asparaginyl-tRNA synthetase: asnS (AXY_12660).
* L-Asparaginyl-tRNA(Asn) => L-Aspartyl-tRNA(Asn). L-Asparaginyl-tRNA(Asn) + L-Glutamate + Orthophosphate + ADP <=> L-Aspartyl-tRNA(Asn) + L-Glutamine + ATP + H2O (R04212, EC 6.3.5.6). Catalysed by aspartyl-tRNA(Asn)/glutamyl-tRNA(Gln) amidotransferase subunit A: gatA (AXY_04510); aspartyl-tRNA(Asn)/glutamyl-tRNA(Gln) amidotransferase subunit B: gatB (AXY_04520); aspartyl-tRNA(Asn)/glutamyl-tRNA(Gln) amidotransferase subunit C: gatC (AXY_04500).
* L-Cysteine => L-Cysteinyl-tRNA(Cys). ATP + L-Cysteine + tRNA(Cys) <=> AMP + Diphosphate + L-Cysteinyl-tRNA(Cys) (R03650, EC 6.1.1.16). Catalysed by cysteinyl-tRNA synthetase: cysS (AXY_01020).
* L-Glutamate => L-Glutamyl-tRNA(Gln). ATP + L-Glutamate + tRNA(Gln) <=> AMP + Diphosphate + L-Glutamyl-tRNA(Gln) (R03651, EC 6.1.1.24). Catalysed by nondiscriminating glutamyl-tRNA synthetase: gltX (AXY_01000).
* Glutaminyl-tRNA => L-Glutamyl-tRNA(Gln). Glutaminyl-tRNA + L-Glutamate + Orthophosphate + ADP <=> L-Glutamyl-tRNA(Gln) + L-Glutamine + ATP + H2O (R03905, EC 6.3.5.7). Catalysed by aspartyl-tRNA(Asn)/glutamyl-tRNA(Gln) amidotransferase subunit A: gatA; aspartyl-tRNA(Asn)/glutamyl-tRNA(Gln) amidotransferase subunit B: gatB; aspartyl-tRNA(Asn)/glutamyl-tRNA(Gln) amidotransferase subunit C: gatC.
* Glycine => Glycyl-tRNA(Gly). ATP + Glycine + tRNA(Gly) <=> AMP + Diphosphate + Glycyl-tRNA(Gly) (R03654, EC 6.1.1.14). Catalysed by glycyl-tRNA synthetase alpha chain: glyQ (AXY_11180); glycyl-tRNA synthetase beta chain: glyS (AXY_11190).
* L-Histidine => L-Histidyl-tRNA(His). ATP + L-Histidine + tRNA(His) <=> AMP + Diphosphate + L-Histidyl-tRNA(His) (R03655, EC 6.1.1.21). Catalysed by histidyl-tRNA synthetase: hisS (AXY_10540).
* L-Isoleucine => L-Isoleucyl-tRNA(Ile). ATP + L-Isoleucine + tRNA(Ile) <=> AMP + Diphosphate + L-Isoleucyl-tRNA(Ile) (R03656, EC 6.1.1.5). Catalysed by isoleucyl-tRNA synthetase: ileS (AXY_15680).
* L-Leucine => L-Leucyl-tRNA. ATP + L-Leucine + tRNA(Leu) <=> AMP + Diphosphate + L-Leucyl-tRNA (R03657, EC 6.1.1.4). Catalysed by leucyl-tRNA synthetase: leuS (AXY_08650).
* L-Lysine => L-Lysyl-tRNA. ATP + L-Lysine + tRNA(Lys) <=> AMP + Diphosphate + L-Lysyl-tRNA (R03658, EC 6.1.1.6). Catalysed by lysyl-tRNA synthetase, class II: lysS (AXY_00910).
* L-Methionine => L-Methionyl-tRNA. ATP + L-Methionine + tRNA(Met) <=> AMP + Diphosphate + L-Methionyl-tRNA (R03659, EC 6.1.1.10). Catalysed by methionyl-tRNA synthetase: metG (AXY_00400).
* L-Methionyl-tRNA + 10-Formyltetrahydrofolate <=> Tetrahydrofolate + N-Formylmethionyl-tRNA (R03940, EC 2.1.2.9). Catalysed by methionyl-tRNA formyltransferase: fmt (AXY_15460).
* L-Phenylalanine => L-Phenylalanyl-tRNA(Phe). ATP + L-Phenylalanine + tRNA(Phe) <=> AMP + Diphosphate + L-Phenylalanyl-tRNA(Phe) (R03660, EC 6.1.1.20). Catalysed by phenylalanyl-tRNA synthetase alpha chain: pheS (AXY_09640); phenylalanyl-tRNA synthetase beta chain: pheT (AXY_09650).
* L-Proline => L-Prolyl-tRNA(Pro). ATP + L-Proline + tRNA(Pro) <=> AMP + Diphosphate + L-Prolyl-tRNA(Pro) (R03661, EC 6.1.1.15). Catalysed by prolyl-tRNA synthetase: proS (AXY_14640).
* L-Serine => L-Seryl-tRNA(Ser). ATP + L-Serine + tRNA(Ser) <=> AMP + Diphosphate + L-Seryl-tRNA(Ser) (R03662, EC 6.1.1.11). Catalysed by seryl-tRNA synthetase: serS (AXY_00120).
* L-Threonine => L-Threonyl-tRNA(Thr). ATP + L-Threonine + tRNA(Thr) <=> AMP + Diphosphate + L-Threonyl-tRNA(Thr) (R03663, EC 6.1.1.3). Catalysed by threonyl-tRNA synthetase: thrS (AXY_09480).
* L-Tryptophan => L-Tryptophanyl-tRNA(Trp). ATP + L-Tryptophan + tRNA(Trp) <=> AMP + Diphosphate + L-Tryptophanyl-tRNA(Trp) (R03664, EC 6.1.1.2). Catalysed by tryptophanyl-tRNA synthetase: trpS (AXY_17990).
* L-Valine => L-Valyl-tRNA(Val). ATP + L-Valine + tRNA(Val) <=> AMP + Diphosphate + L-Valyl-tRNA(Val) (R03665, EC 6.1.1.9). Catalysed by valyl-tRNA synthetase: valS (AXY_09970).
* L-Aspartate => L-Aspartyl-tRNA(Asp). tRNA(Asp) + L-Aspartate + ATP <=> L-Aspartyl-tRNA(Asp) + Diphosphate + AMP (R05577, EC 6.1.1.12). Catalysed by aspartyl-tRNA synthetase: aspS (AXY_10550).
* L-Glutamate => L-Glutamyl-tRNA(Glu). tRNA(Glu) + L-Glutamate + ATP <=> L-Glutamyl-tRNA(Glu) + Diphosphate + AMP (R05578, EC 6.1.1.24). Catalysed by nondiscriminating glutamyl-tRNA synthetase: gltX.
* L-Serine => L-Seryl-tRNA(Sec). ATP + L-Serine + tRNA(Sec) <=> AMP + Diphosphate + L-Seryl-tRNA(Sec) (R08218, EC 6.1.1.11). Catalysed by seryl-tRNA synthetase: serS.

## Other genes on the map
* AXY_t0110: tRNA-Ala [K14218]
* AXY_t0130: tRNA-Ala [K14218]
* AXY_t0320: tRNA-Ala [K14218]
* AXY_t0090: tRNA-Arg [K14219]
* AXY_t0460: tRNA-Arg [K14219]
* AXY_t0550: tRNA-Arg [K14219]
* AXY_t0140: tRNA-Asn [K14220]
* AXY_t0210: tRNA-Asn [K14220]
* AXY_t0330: tRNA-Asn [K14220]
* AXY_t0480: tRNA-Asn [K14220]
* AXY_t0240: tRNA-Asp [K14221]
* AXY_t0310: tRNA-Asp [K14221]
* AXY_t0370: tRNA-Asp [K14221]
* AXY_t0440: tRNA-Cys [K14222]
* AXY_t0200: tRNA-Gln [K14223]
* AXY_t0250: tRNA-Gln [K14223]
* AXY_t0420: tRNA-Gln [K14223]
* AXY_t0160: tRNA-Glu [K14224]
* AXY_t0230: tRNA-Glu [K14224]
* AXY_t0350: tRNA-Glu [K14224]
* AXY_t0070: tRNA-Gly [K14225]
* AXY_t0280: tRNA-Gly [K14225]
* AXY_t0430: tRNA-Gly [K14225]
* AXY_t0470: tRNA-Gly [K14225]
* AXY_t0410: tRNA-His [K14226]
* AXY_t0500: tRNA-His [K14226]
* AXY_t0120: tRNA-Ile [K14227]
* AXY_t0290: tRNA-Ile [K14227]
* AXY_t0060: tRNA-Leu [K14228]
* AXY_t0080: tRNA-Leu [K14228]
* AXY_t0270: tRNA-Leu [K14228]
* AXY_t0450: tRNA-Leu [K14228]
* AXY_t0050: tRNA-Lys [K14229]
* AXY_t0260: tRNA-Lys [K14229]
* AXY_t0020: tRNA-Met [K14230]
* AXY_t0300: tRNA-Met [K14230]
* AXY_t0360: tRNA-Met [K14230]
* AXY_t0490: tRNA-Met [K14230]
* AXY_t0510: tRNA-Met [K14230]
* AXY_t0380: tRNA-Phe [K14231]
* AXY_t0530: tRNA-Phe [K14231]
* AXY_t0100: tRNA-Pro [K14232]
* AXY_t0010: tRNA-Ser [K14233]
* AXY_t0220: tRNA-Ser [K14233]
* AXY_t0340: tRNA-Ser [K14233]
* AXY_t0520: tRNA-Ser [K14233]
* AXY_t0040: tRNA-Thr [K14234]
* AXY_t0150: tRNA-Thr [K14234]
* AXY_t0180: tRNA-Thr [K14234]
* AXY_t0400: tRNA-Trp [K14235]
* AXY_t0190: tRNA-Tyr [K14236]
* AXY_t0390: tRNA-Tyr [K14236]
* AXY_t0030: tRNA-Val [K14237]
* AXY_t0170: tRNA-Val [K14237]
* AXY_t0540: tRNA-Val [K14237]

## Compounds on the reference map, across all species
L-Glutamate; Glycine; L-Alanine; L-Lysine; L-Aspartate; L-Arginine; L-Glutamine; L-Serine; L-Methionine; L-Tryptophan; L-Phenylalanine; L-Tyrosine; L-Cysteine; Tetrahydrofolate; L-Leucine; L-Histidine; L-Proline; L-Asparagine; L-Valine; L-Threonine; 10-Formyltetrahydrofolate; L-Isoleucine; L-Alanyl-tRNA; O-Phospho-L-serine; L-Lysyl-tRNA; L-Leucyl-tRNA; L-Arginyl-tRNA(Arg); Glutaminyl-tRNA; Glycyl-tRNA(Gly); L-Methionyl-tRNA; L-Seryl-tRNA(Ser); L-Valyl-tRNA(Val); L-Prolyl-tRNA(Pro); L-Tyrosyl-tRNA(Tyr); L-Aspartyl-tRNA(Asp); L-Glutamyl-tRNA(Glu); L-Histidyl-tRNA(His); L-Threonyl-tRNA(Thr); L-Cysteinyl-tRNA(Cys); L-Isoleucyl-tRNA(Ile); N-Formylmethionyl-tRNA; L-Asparaginyl-tRNA(Asn); L-Phenylalanyl-tRNA(Phe); L-Tryptophanyl-tRNA(Trp); L-Glutamyl-tRNA(Gln); L-Aspartyl-tRNA(Asn); L-Seryl-tRNA(Sec); L-Selenocysteinyl-tRNA(Sec); L-Pyrrolysine; O-Phosphoseryl-tRNA(Sec); O-Phosphoseryl-tRNA(Cys); L-Pyrrolysyl-tRNA(Pyl)
